Sulfate assimilation in Kryptolebias marmoratus

Class: Sulfur metabolism. Proteins placed by automatic annotation (unreviewed entries).

Other members. Genes: ENSKMAG00000001759.1 (A0A3Q2ZHR7), ENSKMAG00000019585.1 (A0A3Q3GT28)
